# Fatty acid biosynthesis - Weissella cibaria
KEGG pathway wcb00061
Organism: Weissella cibaria (Prokaryotes > Bacteria > Bacilli > Weissella)
Derived from the reference map by orthology, which does not show that the pathway is active here.
Class: Metabolism > Lipid metabolism

Fatty acid biosynthesis, elongation (module M00083, complete in this genome)
(1) Acetyl-[acyl-carrier protein] + Malonyl-[acyl-carrier protein] => Acetoacetyl-[acp]. Acetyl-[acyl-carrier protein] + Malonyl-[acyl-carrier protein] <=> Acetoacetyl-[acp] + CO2 + Acyl-carrier protein (R04355, EC 2.3.1.179). Catalysed by 3-oxoacyl-[acyl-carrier-protein] synthase II: AO080_10025.
(2) Acetoacetyl-[acp] <=> (3R)-3-Hydroxybutanoyl-[acyl-carrier protein]. (3R)-3-Hydroxybutanoyl-[acyl-carrier protein] + NADP+ <=> Acetoacetyl-[acp] + NADPH + H+ (R04533, EC 1.1.1.100). Catalysed by 3-oxoacyl-[acyl-carrier protein] reductase: AO080_08485, AO080_10030.
(3) (3R)-3-Hydroxybutanoyl-[acyl-carrier protein] <=> But-2-enoyl-[acyl-carrier protein]. (3R)-3-Hydroxybutanoyl-[acyl-carrier protein] <=> But-2-enoyl-[acyl-carrier protein] + H2O (R04428, EC 4.2.1.59). Catalysed by 3-hydroxyacyl-[acyl-carrier-protein] dehydratase: AO080_10015, AO080_10060.
(4) But-2-enoyl-[acyl-carrier protein] <=> Butyryl-[acp]. Butyryl-[acp] + NAD+ <=> But-2-enoyl-[acyl-carrier protein] + NADH + H+ (R04429, EC 1.3.1.9). Catalysed by enoyl-[acyl-carrier protein] reductase II: AO080_10040.
(5) Butyryl-[acp] + Malonyl-[acyl-carrier protein] => 3-Oxohexanoyl-[acp]. Butyryl-[acp] + Malonyl-[acyl-carrier protein] <=> 3-Oxohexanoyl-[acp] + CO2 + Acyl-carrier protein (R04952, EC 2.3.1.179). Catalysed by 3-oxoacyl-[acyl-carrier-protein] synthase II: AO080_10025.
(6) 3-Oxohexanoyl-[acp] <=> (3R)-3-Hydroxyhexanoyl-[acyl-carrier protein]. (3R)-3-Hydroxyhexanoyl-[acyl-carrier protein] + NADP+ <=> 3-Oxohexanoyl-[acp] + NADPH + H+ (R04953, EC 1.1.1.100). Catalysed by 3-oxoacyl-[acyl-carrier protein] reductase: AO080_08485, AO080_10030.
(7) (3R)-3-Hydroxyhexanoyl-[acyl-carrier protein] <=> trans-Hex-2-enoyl-[acp]. (3R)-3-Hydroxyhexanoyl-[acyl-carrier protein] <=> trans-Hex-2-enoyl-[acp] + H2O (R04954, EC 4.2.1.59). Catalysed by 3-hydroxyacyl-[acyl-carrier-protein] dehydratase: AO080_10015, AO080_10060.
(8) trans-Hex-2-enoyl-[acp] <=> Hexanoyl-[acp]. Hexanoyl-[acp] + NAD+ <=> trans-Hex-2-enoyl-[acp] + NADH + H+ (R04955, EC 1.3.1.9). Catalysed by enoyl-[acyl-carrier protein] reductase II: AO080_10040.
(9) Hexanoyl-[acp] + Malonyl-[acyl-carrier protein] => 3-Oxooctanoyl-[acp]. Hexanoyl-[acp] + Malonyl-[acyl-carrier protein] <=> 3-Oxooctanoyl-[acp] + CO2 + Acyl-carrier protein (R04957, EC 2.3.1.179). Catalysed by 3-oxoacyl-[acyl-carrier-protein] synthase II: AO080_10025.
(10) 3-Oxooctanoyl-[acp] <=> (3R)-3-Hydroxyoctanoyl-[acyl-carrier protein]. (3R)-3-Hydroxyoctanoyl-[acyl-carrier protein] + NADP+ <=> 3-Oxooctanoyl-[acp] + NADPH + H+ (R04536, EC 1.1.1.100). Catalysed by 3-oxoacyl-[acyl-carrier protein] reductase: AO080_08485, AO080_10030.
(11) (3R)-3-Hydroxyoctanoyl-[acyl-carrier protein] <=> trans-Oct-2-enoyl-[acp]. (3R)-3-Hydroxyoctanoyl-[acyl-carrier protein] <=> trans-Oct-2-enoyl-[acp] + H2O (R04537, EC 4.2.1.59). Catalysed by 3-hydroxyacyl-[acyl-carrier-protein] dehydratase: AO080_10015, AO080_10060.
(12) trans-Oct-2-enoyl-[acp] <=> Octanoyl-[acp]. Octanoyl-[acp] + NAD+ <=> trans-Oct-2-enoyl-[acp] + NADH + H+ (R04958, EC 1.3.1.9). Catalysed by enoyl-[acyl-carrier protein] reductase II: AO080_10040.
(13) Octanoyl-[acp] + Malonyl-[acyl-carrier protein] => 3-Oxodecanoyl-[acp]. Octanoyl-[acp] + Malonyl-[acyl-carrier protein] <=> 3-Oxodecanoyl-[acp] + CO2 + Acyl-carrier protein (R04960, EC 2.3.1.179). Catalysed by 3-oxoacyl-[acyl-carrier-protein] synthase II: AO080_10025.
(14) 3-Oxodecanoyl-[acp] <=> (3R)-3-Hydroxydecanoyl-[acyl-carrier protein]. (3R)-3-Hydroxydecanoyl-[acyl-carrier protein] + NADP+ <=> 3-Oxodecanoyl-[acp] + NADPH (R04534, EC 1.1.1.100). Catalysed by 3-oxoacyl-[acyl-carrier protein] reductase: AO080_08485, AO080_10030.
(15) (3R)-3-Hydroxydecanoyl-[acyl-carrier protein] <=> trans-Dec-2-enoyl-[acp]. (3R)-3-Hydroxydecanoyl-[acyl-carrier protein] <=> trans-Dec-2-enoyl-[acp] + H2O (R04535, EC 4.2.1.59). Catalysed by 3-hydroxyacyl-[acyl-carrier-protein] dehydratase: AO080_10015, AO080_10060.
(16) trans-Dec-2-enoyl-[acp] <=> Decanoyl-[acp]. Decanoyl-[acp] + NAD+ <=> trans-Dec-2-enoyl-[acp] + NADH + H+ (R04961, EC 1.3.1.9). Catalysed by enoyl-[acyl-carrier protein] reductase II: AO080_10040.
(17) Decanoyl-[acp] + Malonyl-[acyl-carrier protein] => 3-Oxododecanoyl-[acp]. Decanoyl-[acp] + Malonyl-[acyl-carrier protein] <=> 3-Oxododecanoyl-[acp] + CO2 + Acyl-carrier protein (R04963, EC 2.3.1.179). Catalysed by 3-oxoacyl-[acyl-carrier-protein] synthase II: AO080_10025.
(18) 3-Oxododecanoyl-[acp] <=> (3R)-3-Hydroxydodecanoyl-[acyl-carrier protein]. (3R)-3-Hydroxydodecanoyl-[acyl-carrier protein] + NADP+ <=> 3-Oxododecanoyl-[acp] + NADPH + H+ (R04964, EC 1.1.1.100). Catalysed by 3-oxoacyl-[acyl-carrier protein] reductase: AO080_08485, AO080_10030.
(19) (3R)-3-Hydroxydodecanoyl-[acyl-carrier protein] <=> trans-Dodec-2-enoyl-[acp]. (3R)-3-Hydroxydodecanoyl-[acyl-carrier protein] <=> trans-Dodec-2-enoyl-[acp] + H2O (R04965, EC 4.2.1.59). Catalysed by 3-hydroxyacyl-[acyl-carrier-protein] dehydratase: AO080_10015, AO080_10060.
(20) trans-Dodec-2-enoyl-[acp] <=> Dodecanoyl-[acyl-carrier protein]. Dodecanoyl-[acyl-carrier protein] + NAD+ <=> trans-Dodec-2-enoyl-[acp] + NADH + H+ (R04724, EC 1.3.1.9). Catalysed by enoyl-[acyl-carrier protein] reductase II: AO080_10040.
(21) Dodecanoyl-[acyl-carrier protein] + Malonyl-[acyl-carrier protein] => 3-Oxotetradecanoyl-[acp]. Dodecanoyl-[acyl-carrier protein] + Malonyl-[acyl-carrier protein] <=> 3-Oxotetradecanoyl-[acp] + CO2 + Acyl-carrier protein (R04726, EC 2.3.1.179). Catalysed by 3-oxoacyl-[acyl-carrier-protein] synthase II: AO080_10025.
(22) 3-Oxotetradecanoyl-[acp] <=> (3R)-3-Hydroxytetradecanoyl-[acyl-carrier protein]. (3R)-3-Hydroxytetradecanoyl-[acyl-carrier protein] + NADP+ <=> 3-Oxotetradecanoyl-[acp] + NADPH + H+ (R04566, EC 1.1.1.100). Catalysed by 3-oxoacyl-[acyl-carrier protein] reductase: AO080_08485, AO080_10030.
(23) (3R)-3-Hydroxytetradecanoyl-[acyl-carrier protein] <=> trans-Tetradec-2-enoyl-[acp]. (3R)-3-Hydroxytetradecanoyl-[acyl-carrier protein] <=> trans-Tetradec-2-enoyl-[acp] + H2O (R04568, EC 4.2.1.59). Catalysed by 3-hydroxyacyl-[acyl-carrier-protein] dehydratase: AO080_10015, AO080_10060.
(24) trans-Tetradec-2-enoyl-[acp] <=> Tetradecanoyl-[acp]. Tetradecanoyl-[acp] + NAD+ <=> trans-Tetradec-2-enoyl-[acp] + NADH + H+ (R04966, EC 1.3.1.9). Catalysed by enoyl-[acyl-carrier protein] reductase II: AO080_10040.
(25) Tetradecanoyl-[acp] + Malonyl-[acyl-carrier protein] => 3-Oxohexadecanoyl-[acp]. Tetradecanoyl-[acp] + Malonyl-[acyl-carrier protein] <=> 3-Oxohexadecanoyl-[acp] + CO2 + Acyl-carrier protein (R04968, EC 2.3.1.179). Catalysed by 3-oxoacyl-[acyl-carrier-protein] synthase II: AO080_10025.
(26) 3-Oxohexadecanoyl-[acp] <=> (3R)-3-Hydroxypalmitoyl-[acyl-carrier protein]. (3R)-3-Hydroxypalmitoyl-[acyl-carrier protein] + NADP+ <=> 3-Oxohexadecanoyl-[acp] + NADPH + H+ (R04543, EC 1.1.1.100). Catalysed by 3-oxoacyl-[acyl-carrier protein] reductase: AO080_08485, AO080_10030.
(27) (3R)-3-Hydroxypalmitoyl-[acyl-carrier protein] <=> trans-Hexadec-2-enoyl-[acp]. (3R)-3-Hydroxypalmitoyl-[acyl-carrier protein] <=> trans-Hexadec-2-enoyl-[acp] + H2O (R04544, EC 4.2.1.59). Catalysed by 3-hydroxyacyl-[acyl-carrier-protein] dehydratase: AO080_10015, AO080_10060.
(28) trans-Hexadec-2-enoyl-[acp] <=> Hexadecanoyl-[acp]. Hexadecanoyl-[acp] + NAD+ <=> trans-Hexadec-2-enoyl-[acp] + NADH + H+ (R04969, EC 1.3.1.9). Catalysed by enoyl-[acyl-carrier protein] reductase II: AO080_10040.

Fatty acid biosynthesis, initiation (module M00082, complete in this genome)
(1) Acetyl-CoA <=> Malonyl-CoA. ATP + Acetyl-CoA + HCO3- <=> ADP + Orthophosphate + Malonyl-CoA (R00742, EC 6.4.1.2). Catalysed by acetyl-CoA carboxylase, biotin carboxylase subunit: AO080_10010, AO080_08280; acetyl-CoA carboxylase carboxyl transferase subunit alpha: AO080_10000, AO080_08290; acetyl-CoA carboxylase carboxyl transferase subunit beta: AO080_10005, AO080_08285; acetyl-CoA carboxylase biotin carboxyl carrier protein: AO080_10020, AO080_08275.
(2) Malonyl-CoA => Malonyl-[acyl-carrier protein]. Malonyl-CoA + Acyl-carrier protein <=> CoA + Malonyl-[acyl-carrier protein] (R01626, EC 2.3.1.39). Catalysed by [acyl-carrier-protein] S-malonyltransferase: AO080_10035.
(3) From the substrate of step 1: Acetyl-CoA => Acetyl-[acyl-carrier protein]. Reaction R01624. No gene is listed for this step.
(4) Acetyl-[acyl-carrier protein] + Malonyl-[acyl-carrier protein] => Acetoacetyl-[acp]. Reaction R04355 (AO080_10025), as in step 1 of module M00083.
  Alternative to steps 3-4: Acetyl-CoA + Malonyl-[acyl-carrier protein] => Acetoacetyl-[acp]. Acetyl-CoA + Malonyl-[acyl-carrier protein] <=> Acetoacetyl-[acp] + CoA + CO2 (R10707, EC 2.3.1.180). Catalysed by 3-oxoacyl-[acyl-carrier-protein] synthase III: AO080_10050, AO080_10610.

Further reactions
  Acyl-[acyl-carrier protein] + Malonyl-[acyl-carrier protein] => 3-Oxoacyl-[acyl-carrier protein]. Acyl-[acyl-carrier protein] + Malonyl-[acyl-carrier protein] <=> 3-Oxoacyl-[acyl-carrier protein] + CO2 + Acyl-carrier protein (R02768, EC 2.3.1.179). Catalysed by 3-oxoacyl-[acyl-carrier-protein] synthase II: AO080_10025.
  3-Oxoacyl-[acyl-carrier protein] <=> (3R)-3-Hydroxyacyl-[acyl-carrier protein]. (3R)-3-Hydroxyacyl-[acyl-carrier protein] + NADP+ <=> 3-Oxoacyl-[acyl-carrier protein] + NADPH + H+ (R02767, EC 1.1.1.100). Catalysed by 3-oxoacyl-[acyl-carrier protein] reductase: AO080_08485, AO080_10030.
  (3R)-3-Hydroxyacyl-[acyl-carrier protein] <=> trans-2,3-Dehydroacyl-[acyl-carrier protein]. (3R)-3-Hydroxyacyl-[acyl-carrier protein] <=> trans-2,3-Dehydroacyl-[acyl-carrier protein] + H2O (R10208, EC 4.2.1.59). Catalysed by 3-hydroxyacyl-[acyl-carrier-protein] dehydratase: AO080_10015, AO080_10060.
  trans-2,3-Dehydroacyl-[acyl-carrier protein] <=> Acyl-[acyl-carrier protein]. Acyl-[acyl-carrier protein] + NAD+ <=> trans-2,3-Dehydroacyl-[acyl-carrier protein] + NADH + H+ (R01403, EC 1.3.1.9). Catalysed by enoyl-[acyl-carrier protein] reductase II: AO080_10040.
  Hexadecanoyl-[acp] + Malonyl-[acyl-carrier protein] => 3-Oxostearoyl-[acp]. Hexadecanoyl-[acp] + Malonyl-[acyl-carrier protein] <=> 3-Oxostearoyl-[acp] + Acyl-carrier protein + CO2 (R07762, EC 2.3.1.179). Catalysed by 3-oxoacyl-[acyl-carrier-protein] synthase II: AO080_10025.
  3-Oxostearoyl-[acp] <=> (3R)-3-Hydroxyoctadecanoyl-[acyl-carrier protein]. 3-Oxostearoyl-[acp] + NADPH + H+ <=> (3R)-3-Hydroxyoctadecanoyl-[acyl-carrier protein] + NADP+ (R07763, EC 1.1.1.100). Catalysed by 3-oxoacyl-[acyl-carrier protein] reductase: AO080_08485, AO080_10030.
  (3R)-3-Hydroxyoctadecanoyl-[acyl-carrier protein] <=> (2E)-Octadecenoyl-[acp]. (3R)-3-Hydroxyoctadecanoyl-[acyl-carrier protein] <=> (2E)-Octadecenoyl-[acp] + H2O (R07764, EC 2.3.1.-, 4.2.1.-). Catalysed by 3-hydroxyacyl-[acyl-carrier-protein] dehydratase: AO080_10015, AO080_10060.
  (2E)-Octadecenoyl-[acp] <=> Octadecanoyl-[acyl-carrier protein]. (2E)-Octadecenoyl-[acp] + NADH + H+ <=> Octadecanoyl-[acyl-carrier protein] + NAD+ (R07765, EC 1.3.1.9). Catalysed by enoyl-[acyl-carrier protein] reductase II: AO080_10040.

Other genes on the map
  AO080_05905: acyl carrier protein [K02078]
  AO080_10045: acyl carrier protein [K02078]

Modules complete in this genome
  Fatty acid biosynthesis, initiation (M00082)
  Fatty acid biosynthesis, elongation (M00083)
